MapMan bin: Vesicle trafficking > target membrane tethering > TRAPP (Trafficking-Protein-Particle) complexes > TRAPP-I/II/III complex-shared components > BET3 component
Species: Arabidopsis thaliana
Database: MapMan bin assignment (Mercator4 X4, Ensembl Plants 39)
Identifier: 22.7.7.1.3
Parent bin: Vesicle trafficking > target membrane tethering > TRAPP (Trafficking-Protein-Particle) complexes > TRAPP-I/II/III complex-shared components

Genes assigned to this bin (1):
- AT5G54750 (Transport protein particle (TRAPP) component)
